# Tyrosine metabolism - Desulfomarina profundi
KEGG pathway dbk00350
Organism: Desulfomarina profundi (Prokaryotes > Bacteria > Thermodesulfobacteriota > Desulfomarina)
Derived from the reference map by orthology, which does not show that the pathway is active here.
Only part of this genome's gene assignments is listed here.
Class: Metabolism > Amino acid metabolism

[Reactions]
  L-Tyrosine <=> 3-(4-Hydroxyphenyl)pyruvate. L-Tyrosine + 2-Oxoglutarate <=> 3-(4-Hydroxyphenyl)pyruvate + L-Glutamate (R00734, EC 2.6.1.1, 2.6.1.9). Catalysed by aspartate aminotransferase: aspC (DGMP_33210); histidinol-phosphate aminotransferase: hisC (DGMP_34050); aspartate aminotransferase: DGMP_12340, DGMP_37530.
  5-Carboxymethyl-2-hydroxymuconate <=> 5-Carboxy-2-oxohept-3-enedioate (R04379, EC 5.3.3.10). Catalysed by 5-carboxymethyl-2-hydroxymuconate isomerase: hpcD (DGMP_27490).
